DNA replication - Methylobacterium nodulans
KEGG pathway mno03030
Organism: Methylobacterium nodulans (Prokaryotes > Bacteria > Alphaproteobacteria > Methylobacterium)
Derived from the reference map by orthology, which does not show that the pathway is active here.
Class: Genetic Information Processing > Replication and repair

A complex network of interacting proteins and enzymes is required for DNA replication. Generally, DNA replication follows a multistep enzymatic pathway. At the DNA replication fork, a DNA helicase (DnaB or MCM complex) precedes the DNA synthetic machinery and unwinds the duplex parental DNA in cooperation with the SSB or RPA. On the leading strand, replication occurs continuously in a 5 to 3 direction, whereas on the lagging strand, DNA replication occurs discontinuously by synthesis and joining of short Okazaki fragments. In prokaryotes, the leading strand replication apparatus consists of a DNA polymerase (pol III core), a sliding clamp (beta), and a clamp loader (gamma delta complex). The DNA primase (DnaG) is needed to form RNA primers. Normally, during replication of the lagging-strand DNA template, an RNA primer is removed either by an RNase H or by the 5 to 3 exonuclease activity of DNA pol I, and the DNA ligase joins the Okazaki fragments. In eukaryotes, three DNA polymerases (alpha, delta, and epsilon) have been identified. DNA primase forms a permanent complex with DNA polymerase alpha. PCNA and RFC function as a clamp and a clamp loader. FEN 1 and RNase H1 remove the RNA from the Okazaki fragments and DNA ligase I joins the DNA.

## Genes
- Mnod_6581: Exonuclease RNase T and DNA polymerase III [K02342; EC 2.7.7.7]
- Mnod_0492: Exonuclease RNase T and DNA polymerase III [K02342; EC 2.7.7.7]
- Mnod_1018: Exonuclease RNase T and DNA polymerase III [K02342; EC 2.7.7.7]
- Mnod_1278: DNA polymerase III, epsilon subunit [K02342; EC 2.7.7.7]
- Mnod_0045: Exonuclease RNase T and DNA polymerase III [K02342; EC 2.7.7.7]
- Mnod_7295: DNA polymerase III, alpha subunit [K02337; EC 2.7.7.7]
- Mnod_4752: DNA polymerase III, subunits gamma and tau [K02343; EC 2.7.7.7]
- Mnod_6922: DNA-directed DNA polymerase [K02341; EC 2.7.7.7]
- Mnod_1024: DNA polymerase III, delta subunit [K02340; EC 2.7.7.7]
- Mnod_5564: DNA polymerase III chi subunit HolC [K02339; EC 2.7.7.7]
- Mnod_0002: DNA polymerase III, beta subunit [K02338; EC 2.7.7.7]
- Mnod_4633: replicative DNA helicase [K02314; EC 5.6.2.3]
- Mnod_5394: DnaB domain protein helicase domain protein [K02314; EC 5.6.2.3]
- Mnod_6988: DnaB domain protein helicase domain protein [K02314; EC 5.6.2.3]
- Mnod_6270: DnaB domain protein helicase domain protein [K02314; EC 5.6.2.3]
- Mnod_3562: DnaB domain protein helicase domain protein [K02314; EC 5.6.2.3]
- Mnod_7521: DNA primase [K02316; EC 2.7.7.101]
- Mnod_4185: single-strand binding protein [K03111]
- Mnod_5812: ribonuclease H [K03469; EC 3.1.26.4]
- Mnod_6079: ribonuclease HII/HIII [K03470; EC 3.1.26.4]
- Mnod_1501: DNA polymerase I [K02335; EC 2.7.7.7]
- Mnod_0491: DNA ligase, NAD-dependent [K01972; EC 6.5.1.2]
